# Fanconi anemia pathway - Carassius auratus (goldfish)
KEGG pathway caua03460
Organism: Carassius auratus (goldfish) (Eukaryotes > Animals > Fishes > Cypriniformes)
Genes are placed on KEGG's reference pathway by orthology. The organism may not use every step.
Class: Genetic Information Processing > Replication and repair

## Interactions and regulation (reference wiring, genes placed by orthology)
* atr phosphorylates fanca, fancg and fanci.
* 113050555 [USP1]/113100349 [USP1] inhibits fancl.
* faap24 binds 113042074 [TELO2]/113042121 [TELO2].
* 113042074 [TELO2]/113042121 [TELO2] activates atr.
* The complex of fancg + fancl + 113056161 [FAAP100] + fanca + fancb + ube2t/113094055 [UBE2T] + cenps/cenpx + fancc + faap24 + fancf ubiquitinates fanci and fancd2.
* fancd2 activates brca2 and fan1/113061579 [FAN1]/113118432 [FAN1].
* brca2 activates 113083369 [RAD51] group (113083369 [RAD51], 113083546 [RAD51], 113097326 [RAD51], 113120639 [RAD51]).
* fan1/113061579 [FAN1]/113118432 [FAN1] activates the complex of mlh1 + pms2.
* The complex of blm + rmi1 + rmi2 + top3b/top3a binds rpa1/rpa2/113090826 [RPA3].
* brip1 binds brca2.
* brip1 activates the complex of mlh1 + pms2.
* brca2 activates rad51c.

## Genes
* rev3l (113121265): DNA polymerase zeta catalytic subunit isoform X1 [K02350; EC 2.7.7.7]
* top3b (113068084): DNA topoisomerase 3-beta-1 [K03165; EC 5.6.2.1]
* top3a (113078100): DNA topoisomerase 3-alpha [K03165; EC 5.6.2.1]
* polh (113057404): DNA polymerase eta [K03509; EC 2.7.7.7]
* poli (113075828): DNA polymerase iota [K03510; EC 2.7.7.7]
* 113049215: DNA polymerase kappa-like [K03511; EC 2.7.7.7]
* 113091250: DNA polymerase kappa-like [K03511; EC 2.7.7.7]
* 113083369: DNA repair protein RAD51 homolog A-like [K04482]
* 113083546: DNA repair protein RAD51 homolog A-like [K04482]
* 113097326: DNA repair protein RAD51 homolog A-like [K04482]
* 113120639: DNA repair protein RAD51 homolog A [K04482]
* atr (113115552): serine/threonine-protein kinase ATR [K06640; EC 2.7.11.1]
* rpa1 (113058502): replication protein A 70 kDa DNA-binding subunit [K07466]
* mlh1 (113092347): DNA mismatch repair protein MLH1 [K08734]
* brca2 (113114797): breast cancer type 2 susceptibility protein homolog isoform X1 [K08775]
* mus81 (113052239): crossover junction endonuclease MUS81 [K08991; EC 3.1.22.-]
* slx4 (113039958): LOW QUALITY PROTEIN: structure-specific endonuclease subunit SLX4-like [K10484]
* 113065057: structure-specific endonuclease subunit SLX4-like [K10484]
* fancl (113056698): E3 ubiquitin-protein ligase FANCL [K10606; EC 2.3.2.27]
* rpa2 (113116546): replication factor A2 [K10739]
* 113090826: replication protein A 14 kDa subunit-like [K10740]
* ercc4 (113111739): DNA excision repair protein ERCC-4 [K10848; EC 3.1.-.-]
* ercc1 (113053140): DNA excision repair protein ERCC-1 [K10849]
* pms2 (113056224): DNA mismatch repair protein PMS2 [K10858]
* rad51c (113109926): RAD51-like protein 2 [K10870]
* fanca (113067160): fanconi anemia group A protein [K10888]
* fancb (113108194): fanconi anemia group B protein [K10889]
* fancc (113107502): fanconi anemia group C protein [K10890]
* fancd2 (113095755): fanconi anemia group D2 protein [K10891]
* fancf (113067198): fanconi anemia group F protein [K10893]
* fancg (113078135): fanconi anemia group G protein [K10894]
* fanci (113043688): fanconi anemia group I protein [K10895]
* faap24 (113043639): fanconi anemia-associated protein [K10898]
* blm (113061627): Bloom syndrome protein isoform X1 [K10901; EC 5.6.2.4]
* rmi1 (113107418): RecQ-mediated genome instability protein 1 [K10990]
* 113056161: fanconi anemia core complex 100 kDa subunit [K10993]
* 113042074: telomere length regulation protein TEL2 homolog [K11137]
* 113042121: telomere length regulation protein TEL2 homolog [K11137]
* cenps (113096516): centromere protein S-like [K11511]
* 113050555: ubiquitin carboxyl-terminal hydrolase 1-like [K11832; EC 3.4.19.12]
* 113100349: ubiquitin carboxyl-terminal hydrolase 1-like [K11832; EC 3.4.19.12]
* 113094055: ubiquitin-conjugating enzyme E2 T-like [K13960; EC 2.3.2.23]
* ube2t (113094070): ubiquitin-conjugating enzyme E2 T [K13960; EC 2.3.2.23]
* slx1b (113078632): structure-specific endonuclease subunit SLX1 [K15078; EC 3.6.1.-]
* cenpx (113047584): centromere protein X [K15360]
* brip1 (113114902): Fanconi anemia group J protein isoform X1 [K15362; EC 5.6.2.3]
* 113061579: fanconi-associated nuclease 1-like [K15363; EC 3.1.21.-, 3.1.4.1]
* fan1 (113118428): fanconi-associated nuclease 1-like [K15363; EC 3.1.21.-, 3.1.4.1]
* 113118432: fanconi-associated nuclease 1-like [K15363; EC 3.1.21.-, 3.1.4.1]
* rmi2 (113049850): RecQ-mediated genome instability protein 2 [K15365]
* poln (113105694): DNA polymerase nu isoform X1 [K16618; EC 2.7.7.7]
